Organism: Ostreococcus tauri. Proteins placed by automatic annotation (unreviewed entries).

Other members. Genes: OT_ostta15g00530 (Q00VF5), OT_ostta04g03700 (Q01AL0), OT_ostta01g02845 (Q01GE6), OT_ostta01g02630 (A0A090M3Q5), OT_ostta09g00420 (A0A090M408), OT_ostta03g05440 (A0A090M5D8), OT_ostta13g00180 (A0A090M730), OT_ostta10g01350 (A0A090MB62), OT_ostta04g01180 (A0A090N345), OT_ostta02g03200 (A0A090N4Q0), OT_ostta15g02460 (A0A096PAY5)

Pathway: glycosylphosphatidylinositol-anchor biosynthesis (glycolipid biosynthesis) in Ostreococcus tauri.
